Lysine degradation - Mycetohabitans endofungorum B60
KEGG pathway menf00310
Organism: Mycetohabitans endofungorum B60
Genes are placed on KEGG's reference pathway by orthology. The organism may not use every step.
Only part of this genome's gene assignments is listed here.
Class: Metabolism > Amino acid metabolism

Reactions
Enzyme N6-(dihydrolipoyl)lysine => Enzyme N6-(lipoyl)lysine. Enzyme N6-(dihydrolipoyl)lysine + NAD+ <=> Enzyme N6-(lipoyl)lysine + NADH + H+ (R07618, EC 1.8.1.4). Catalysed by dihydrolipoyl dehydrogenase: lpdA (IHE33_05975), lpdA (IHE33_07930).
